Trichuris-muris-Bay-2023-iTMU798 (StochasticBiology/MROs): Transport (part 1 of 2)
Organism: Trichuris muris
285 reactions and 56 genes.
The model file names no subsystems; reactions are grouped by the subsystem or pathway that their identifiers have in BiGG, VMH, KEGG or MetaCyc, so a group may be only a fragment of its pathway.

- O-acetyl-(R)-carnitine [cytosol] -> O-acetyl-(R)-carnitine [mitochondria]. O-acetylcarnintine transport into mitochondria via diffusion, encoded by TMUE_3000013322.
- O-tetradecanoyl-(R)-carnitine [cytosol] -> O-tetradecanoyl-(R)-carnitine [mitochondria]. O-Myristoylcarnitine transport into mitochondria via diffusion, encoded by TMUE_3000013322.
- O-hexadecanoyl-(R)-carnitine [cytosol] -> O-hexadecanoyl-(R)-carnitine [mitochondria]. O-Palmitoylcarnitine transport into mitochondria via diffusion, encoded by TMUE_3000013322.
- O-eicosanoyl-(R)-carnitine [cytosol] -> O-eicosanoyl-(R)-carnitine [mitochondria]. O-Arachidoylcarnitine transport into mitochondria via diffusion, encoded by TMUE_3000013322.
- O-octadecanoyl-(R)-carnitine [cytosol] -> O-octadecanoyl-(R)-carnitine [mitochondria]. O-octadecanoylcarnitine transport into mitochondria via diffusion, encoded by TMUE_3000013322.
- hexacosanoyl-CoA [cytosol] -> hexacosanoyl-CoA [mitochondria]. hexacosanoyl-CoA transport, encoded by TMUE_1000004398 and TMUE_3000013322 and (TMUE_3000013862 or TMUE_0000001682).
- ATP [cytosol] + H(+) [extracellular Space] + CoA [cytosol] + tetracosanoate [extracellular Space] -> AMP [cytosol] + diphosphate [cytosol] + H(+) [cytosol] + tetracosanoyl-CoA [cytosol]. RHEA:51832, encoded by TMUE_3000014348 or TMUE_2000010676 or TMUE_3000013218 or TMUE_2000010330.
- tetracosanoyl-CoA [cytosol] -> tetracosanoyl-CoA [mitochondria]. tetracosanoyl-CoA transport, encoded by TMUE_1000004398 and TMUE_3000013322 and (TMUE_3000013862 or TMUE_0000001682).
- ATP [cytosol] + H(+) [extracellular Space] + CoA [cytosol] + tetradecanoate [extracellular Space] -> AMP [cytosol] + diphosphate [cytosol] + H(+) [cytosol] + tetradecanoyl-CoA [cytosol]. RHEA:51812, encoded by TMUE_3000014348 or TMUE_2000010676 or TMUE_3000013218 or TMUE_2000010330.
- sn-glycerol 3-phosphate [cytosol] + phosphate [mitochondria] -> sn-glycerol 3-phosphate [mitochondria] + phosphate [cytosol]. WBPTMR0475, encoded by no_gene_association.
- O-propanoyl-(R)-carnitine [cytosol] -> O-propanoyl-(R)-carnitine [mitochondria]. O-propanoyl-(R)-carnitine transport into mitochondria via diffusion, encoded by TMUE_3000013322.
- all-trans-retinol [extracellular Space] <-> all-trans-retinol [cytosol]. all-trans-retinol transport, encoded by no_gene_association.
- acetyl-CoA [mitochondria] <-> acetyl-CoA [cytosol]. WBPTMR0901, encoded by no_gene_association.
- NAD(+) [mitochondria] <-> NAD(+) [cytosol]. WBPTMR0902, encoded by no_gene_association.
- NAD(+) [extracellular Space] <-> NAD(+) [cytosol]. nad transport, encoded by no_gene_association.
- NADH [mitochondria] <-> NADH [cytosol]. WBPTMR0903, encoded by no_gene_association.
- NADP(+) [mitochondria] <-> NADP(+) [cytosol]. WBPTMR0904, encoded by no_gene_association.
- NADP(+) [extracellular Space] <-> NADP(+) [cytosol]. nadp transport, encoded by no_gene_association.
- NADPH [mitochondria] <-> NADPH [cytosol]. WBPTMR0905, encoded by no_gene_association.
- CMP [cytosol] <-> CMP [mitochondria]. cmp transport to mitochndria, encoded by no_gene_association.
- dCTP [cytosol] + ADP [mitochondria] <-> dCTP [mitochondria] + ADP [cytosol]. dCTP transport via ADP antiport, encoded by TMUE_2000009639.
- dCTP [cytosol] + dCDP [mitochondria] <-> dCTP [mitochondria] + dCDP [cytosol]. dCTP transport via dCDP antiport, encoded by TMUE_2000009639.
- dCDP [cytosol] + dUDP [mitochondria] -> dCDP [mitochondria] + dUDP [cytosol]. dCDP transport via dUDP antiport, encoded by TMUE_2000009639.
- dADP [cytosol] + dCDP [mitochondria] -> dADP [mitochondria] + dCDP [cytosol]. dADP transport via dCDP antiport, encoded by TMUE_2000009639.
- dADP [mitochondria] + dCTP [cytosol] -> dADP [cytosol] + dCTP [mitochondria]. dCTP transport via dADP antiport, encoded by TMUE_2000009639.
- dADP [cytosol] + dGDP [mitochondria] -> dADP [mitochondria] + dGDP [cytosol]. dADP transport via dGDP antiport, encoded by TMUE_2000009639.
- dADP [mitochondria] + dGTP [cytosol] -> dADP [cytosol] + dGTP [mitochondria]. dGTP transport via dADP antiport, encoded by TMUE_2000009639.
- dADP [cytosol] + ADP [mitochondria] -> dADP [mitochondria] + ADP [cytosol]. dADP transport via ADP antiport, encoded by TMUE_2000009639.
- dADP [mitochondria] + dUDP [cytosol] -> dADP [cytosol] + dUDP [mitochondria]. dUDP transport via dADP antiport, encoded by TMUE_2000009639.
- ATP [mitochondria] + dADP [cytosol] -> ATP [cytosol] + dADP [mitochondria]. dADP transport via ATP antiport, encoded by TMUE_2000009639.
- dADP [mitochondria] + dTDP [cytosol] -> dADP [cytosol] + dTDP [mitochondria]. dTDP transport via dADP antiport, encoded by TMUE_2000009639.
- dTDP [mitochondria] + dUDP [cytosol] -> dTDP [cytosol] + dUDP [mitochondria]. dUDP transport via dTDP antiport, encoded by TMUE_2000009639.
- ATP [mitochondria] + dTDP [cytosol] -> ATP [cytosol] + dTDP [mitochondria]. dTDP transport via ATP antiport, encoded by TMUE_2000009639.
- dTDP [mitochondria] + dCDP [cytosol] -> dTDP [cytosol] + dCDP [mitochondria]. dCDP transport via dTDP antiport, encoded by TMUE_2000009639.
- dTDP [cytosol] + dUDP [mitochondria] -> dTDP [mitochondria] + dUDP [cytosol]. dTDP transport via dUDP antiport, encoded by TMUE_2000009639.
- dTDP [mitochondria] + dGDP [cytosol] -> dTDP [cytosol] + dGDP [mitochondria]. dGDP transport via dTDP antiport, encoded by TMUE_2000009639.
- dTDP [cytosol] + dGDP [mitochondria] -> dTDP [mitochondria] + dGDP [cytosol]. dTDP transport via dGTP antiport, encoded by TMUE_2000009639.
- dUTP [cytosol] + dTDP [mitochondria] <-> dUTP [mitochondria] + dTDP [cytosol]. dUTP transport via dTDP antiport, encoded by TMUE_2000009639.
- ATP [mitochondria] + dGDP [cytosol] -> ATP [cytosol] + dGDP [mitochondria]. dGDP transport via ATP antiport, encoded by TMUE_2000009639.
- dCTP [cytosol] + dGDP [mitochondria] -> dCTP [mitochondria] + dGDP [cytosol]. dCTP transport via dGDP antiport, encoded by TMUE_2000009639.
- dUDP [mitochondria] + dGDP [cytosol] -> dUDP [cytosol] + dGDP [mitochondria]. dGDP transport via dUDP antiport, encoded by TMUE_2000009639.
- dUDP [cytosol] + dGDP [mitochondria] -> dUDP [mitochondria] + dGDP [cytosol]. dUDP transport via dGDP antiport, encoded by TMUE_2000009639.
- dCTP [cytosol] + dUDP [mitochondria] -> dCTP [mitochondria] + dUDP [cytosol]. dCTP transport via dUDP antiport, encoded by TMUE_2000009639.
- dCDP [mitochondria] + dUDP [cytosol] -> dCDP [cytosol] + dUDP [mitochondria]. dUDP transport via dCDP antiport, encoded by TMUE_2000009639.
- dCDP [cytosol] + dGDP [mitochondria] -> dCDP [mitochondria] + dGDP [cytosol]. dCDP transport via dGDP antiport, encoded by TMUE_2000009639.
- dCDP [mitochondria] + dGDP [cytosol] -> dCDP [cytosol] + dGDP [mitochondria]. dGDP transport via dCDP antiport, encoded by TMUE_2000009639.
- dADP [mitochondria] + dCDP [cytosol] -> dADP [cytosol] + dCDP [mitochondria]. dCDP transport via dADP antiport, encoded by TMUE_2000009639.
- dATP [cytosol] + dCDP [mitochondria] -> dATP [mitochondria] + dCDP [cytosol]. dATP transport via dCDP antiport, encoded by TMUE_2000009639.
- dATP [cytosol] + ADP [mitochondria] <-> dATP [mitochondria] + ADP [cytosol]. dATP transport via ADP antiport, encoded by TMUE_2000009639.
- ADP [mitochondria] + dCDP [cytosol] -> ADP [cytosol] + dCDP [mitochondria]. dCDP transport via ADP antiport, encoded by TMUE_2000009639.
- dUTP [cytosol] + dCDP [mitochondria] -> dUTP [mitochondria] + dCDP [cytosol]. dUTP transport via dCDP antiport, encoded by TMUE_2000009639.
- ATP [mitochondria] + dCDP [cytosol] -> ATP [cytosol] + dCDP [mitochondria]. dCDP transport via ATP antiport, encoded by TMUE_2000009639.
- dUTP [cytosol] + dGDP [mitochondria] -> dUTP [mitochondria] + dGDP [cytosol]. dUTP transport via dGDP antiport, encoded by TMUE_2000009639.
- dADP [mitochondria] + dGDP [cytosol] -> dADP [cytosol] + dGDP [mitochondria]. dGDP transport via dADP antiport, encoded by TMUE_2000009639.
- dUTP [cytosol] + dUDP [mitochondria] -> dUTP [mitochondria] + dUDP [cytosol]. dUTP transport via dUDP antiport, encoded by TMUE_2000009639.
- ADP [mitochondria] + dUDP [cytosol] -> ADP [cytosol] + dUDP [mitochondria]. dUDP transport via ADP antiport, encoded by TMUE_2000009639.
- ATP [mitochondria] + dUDP [cytosol] -> ATP [cytosol] + dUDP [mitochondria]. dUDP transport via ATP antiport, encoded by TMUE_2000009639.
- dADP [mitochondria] + dUTP [cytosol] -> dADP [cytosol] + dUTP [mitochondria]. dUTP transport via dADP antiport, encoded by TMUE_2000009639.
- ATP [mitochondria] + dGTP [cytosol] <-> ATP [cytosol] + dGTP [mitochondria]. dGTP transport via ATP antiport, encoded by TMUE_2000009639.
- ATP [mitochondria] + dCTP [cytosol] -> ATP [cytosol] + dCTP [mitochondria]. dCTP transport via ATP antiport, encoded by TMUE_2000009639.
- dGTP [cytosol] + ADP [mitochondria] -> dGTP [mitochondria] + ADP [cytosol]. dGTP transport via ADP antiport, encoded by TMUE_2000009639.
- ATP [mitochondria] + dATP [cytosol] -> ATP [cytosol] + dATP [mitochondria]. dATP transport via ATP antiport, encoded by TMUE_2000009639.
- ADP [mitochondria] + dUTP [cytosol] -> ADP [cytosol] + dUTP [mitochondria]. dUTP transport via ADP antiport, encoded by TMUE_2000009639.
- ATP [mitochondria] + dUTP [cytosol] -> ATP [cytosol] + dUTP [mitochondria]. dUTP transport via ATP antiport, encoded by TMUE_2000009639.
- (S)-malate [cytosol] + 2-oxoglutarate [mitochondria] <-> (S)-malate [mitochondria] + 2-oxoglutarate [cytosol]. alpha-ketoglutarate/malate transporter, encoded by TMUE_2000007606.
- phosphate [mitochondria] + (S)-malate [cytosol] <-> phosphate [cytosol] + (S)-malate [mitochondria]. malate transport, mitochondrial, encoded by TMUE_3000011630.
- (S)-malate [cytosol] + sulfite [mitochondria] <-> (S)-malate [mitochondria] + sulfite [cytosol]. WBPTMR0963, encoded by TMUE_3000011630.
- sulfate [mitochondria] + (S)-malate [cytosol] <-> sulfate [cytosol] + (S)-malate [mitochondria]. WBPTMR0964, encoded by TMUE_3000011630.
- sulfate [mitochondria] + fumarate [cytosol] <-> sulfate [cytosol] + fumarate [mitochondria]. WBPTMR0962, encoded by TMUE_3000011630.
- fumarate [cytosol] + sulfite [mitochondria] <-> fumarate [mitochondria] + sulfite [cytosol]. WBPTMR0961, encoded by TMUE_3000011630.
- fumarate [cytosol] + phosphate [mitochondria] <-> fumarate [mitochondria] + phosphate [cytosol]. fumarate transport, mitochondrial, encoded by TMUE_3000011630.
- 2-oxoglutarate [mitochondria] <-> 2-oxoglutarate [cytosol]. WBPTMR0988, encoded by TMUE_3000012968.
- 3 Na(+) [extracellular Space] + 2-oxoglutarate [extracellular Space] <-> 3 Na(+) [cytosol] + 2-oxoglutarate [cytosol]. 2-oxoglutarate transport, encoded by no_gene_association.
- (R)-carnitine [extracellular Space] + chloride [extracellular Space] + 2 Na(+) [extracellular Space] <-> (R)-carnitine [cytosol] + chloride [cytosol] + 2 Na(+) [cytosol]. WBPTMR0995, encoded by TMUE_3000012060.
- (R)-carnitine [cytosol] <-> (R)-carnitine [mitochondria]. L-carnitine transport out of mitochondria via diffusion, encoded by TMUE_3000013322.
- (R)-carnitine [extracellular Space] <-> (R)-carnitine [cytosol]. (R)-carnitine transport, encoded by no_gene_association.
- 2 chloride [extracellular Space] + NH4(+) [extracellular Space] + Na(+) [extracellular Space] <-> 2 chloride [cytosol] + NH4(+) [cytosol] + Na(+) [cytosol]. Na+-K+-Cl- cotransport (NH4+), encoded by TMUE_2000006974.
- NH4(+) [cytosol] <-> NH4(+) [mitochondria]. AMMONIA mitochndria transport (diffusion), encoded by no_gene_association.
- NH4(+) [cytosol] <-> NH4(+) [extracellular Space]. Ammonia transport, encoded by no_gene_association.
- 2 chloride [extracellular Space] + K(+) [extracellular Space] + Na(+) [extracellular Space] <-> 2 chloride [cytosol] + K(+) [cytosol] + Na(+) [cytosol]. Na+-K+-Cl- cotransport, encoded by TMUE_2000006974.
- chloride [extracellular Space] + K(+) [extracellular Space] <-> chloride [cytosol] + K(+) [cytosol]. K+-Cl- cotransport, encoded by TMUE_3000010989.
- L-aspartate [extracellular Space] + H(+) [extracellular Space] + K(+) [cytosol] + 3 Na(+) [extracellular Space] -> L-aspartate [cytosol] + H(+) [cytosol] + K(+) [extracellular Space] + 3 Na(+) [cytosol]. L-aspartate transport via Na, H symport and K antiport, encoded by TMUE_1000005827.
- L-glutamate [cytosol] + L-aspartate [mitochondria] + H(+) [cytosol] <-> L-glutamate [mitochondria] + L-aspartate [cytosol] + H(+) [mitochondria]. WBPTMR0952, encoded by TMUE_1000004219.
- L-glutamate [cytosol] + H(+) [cytosol] <-> L-glutamate [mitochondria] + H(+) [mitochondria]. L-glutamate reversible transport via proton symport, mitochondrial, encoded by TMUE_1000004219 or TMUE_2000010079.
- 3-sulfino-L-alanine [mitochondria] + L-aspartate [cytosol] <-> 3-sulfino-L-alanine [cytosol] + L-aspartate [mitochondria]. WBPTMR0957, encoded by TMUE_1000004219.
- 3-sulfino-L-alanine [extracellular Space] <-> 3-sulfino-L-alanine [cytosol]. 3-sulfino-L-alanine transport, encoded by no_gene_association.
- L-cysteine [extracellular Space] + Na(+) [extracellular Space] <-> L-cysteine [cytosol] + Na(+) [cytosol]. WBPTMR0996, encoded by TMUE_2000009970.
- L-cysteine [cytosol] <-> L-cysteine [mitochondria]. Cystein reversible mitochondrial transport, encoded by no_gene_association.
- citrate [extracellular Space] + 2 Na(+) [extracellular Space] <-> citrate [cytosol] + 2 Na(+) [cytosol]. citrate transport via sodium symport, encoded by TMUE_1000004118.
- choline [extracellular Space] + Na(+) [extracellular Space] <-> choline [cytosol] + Na(+) [cytosol]. choline, sodium cotransport, encoded by TMUE_3000012660.
- L-isoleucine [extracellular Space] + Na(+) [extracellular Space] <-> L-isoleucine [cytosol] + Na(+) [cytosol]. RHEA:29275, encoded by TMUE_0000001581 or TMUE_1000005790 or TMUE_3000012060 or TMUE_1000003298 or TMUE_2000009204 or TMUE_0000001582 or TMUE_2000009205 or TMUE_1000002899.
- L-isoleucine [cytosol] <-> L-isoleucine [mitochondria]. Isoleucine mitochondrial transport, encoded by no_gene_association.
- L-leucine [extracellular Space] + Na(+) [extracellular Space] <-> L-leucine [cytosol] + Na(+) [cytosol]. WBPTMR1008, encoded by TMUE_0000001581 or TMUE_1000005790 or TMUE_3000012060 or TMUE_1000003298 or TMUE_2000009204 or TMUE_0000001582 or TMUE_2000009205 or TMUE_1000002899.
- L-leucine [cytosol] <-> L-leucine [mitochondria]. leucine mitochondrial transport, encoded by no_gene_association.
- L-leucine [cytosol] <-> L-leucine [extracellular Space]. Leucine transport, encoded by no_gene_association.
- L-methionine [extracellular Space] + Na(+) [extracellular Space] <-> L-methionine [cytosol] + Na(+) [cytosol]. WBPTMR1010, encoded by TMUE_0000001581 or TMUE_1000005790 or TMUE_3000012060 or TMUE_1000003298 or TMUE_2000009204 or TMUE_0000001582 or TMUE_2000009205 or TMUE_1000002899.
- L-methionine [cytosol] <-> L-methionine [extracellular Space]. Methionine transport, encoded by no_gene_association.
- L-proline [extracellular Space] + Na(+) [extracellular Space] <-> L-proline [cytosol] + Na(+) [cytosol]. RHEA:28967, encoded by TMUE_0000001581 or TMUE_1000005790 or TMUE_3000012060 or TMUE_1000003298 or TMUE_2000009204 or TMUE_0000001582 or TMUE_2000009205 or TMUE_1000002899.
- L-proline [cytosol] <-> L-proline [mitochondria]. L-proline transport, mitochondrial, encoded by no_gene_association.
- L-valine [extracellular Space] + Na(+) [extracellular Space] <-> L-valine [cytosol] + Na(+) [cytosol]. RHEA:29267, encoded by TMUE_0000001581 or TMUE_1000005790 or TMUE_3000012060 or TMUE_1000003298 or TMUE_2000009204 or TMUE_0000001582 or TMUE_2000009205 or TMUE_1000002899.
- L-valine [cytosol] <-> L-valine [mitochondria]. Valine reversible mitochondrial transport, encoded by no_gene_association.
- succinate [extracellular Space] + 2 Na(+) [extracellular Space] <-> succinate [cytosol] + 2 Na(+) [cytosol]. succinate transport via sodium symport, encoded by TMUE_1000004118.
- succinate [cytosol] + phosphate [mitochondria] <-> succinate [mitochondria] + phosphate [cytosol]. succinate transport, mitochondrial, encoded by TMUE_3000011630.
- hydrogencarbonate [extracellular Space] + Na(+) [extracellular Space] <-> hydrogencarbonate [cytosol] + Na(+) [cytosol]. bicarbonate transport (Na/HCO3 cotransport), encoded by TMUE_1000004830.
- hydrogencarbonate [cytosol] <-> hydrogencarbonate [mitochondria]. WBPTMR0987, encoded by no_gene_association.
- 4-aminobutanoate [extracellular Space] + 2 Na(+) [extracellular Space] <-> 4-aminobutanoate [cytosol] + 2 Na(+) [cytosol]. 4-aminobutyrate reversible transport in via sodium symport (1:2), encoded by TMUE_3000012060.
- 4-aminobutanoate [cytosol] <-> 4-aminobutanoate [mitochondria]. 4-aminobutanoate mitochondrial transport via diffusion, encoded by no_gene_association.
- 3 Na(+) [extracellular Space] + Ca(2+) [cytosol] <-> 3 Na(+) [cytosol] + Ca(2+) [extracellular Space]. RHEA:29255, encoded by TMUE_0000001664.
- phosphate [extracellular Space] + 3 Na(+) [extracellular Space] <-> phosphate [cytosol] + 3 Na(+) [cytosol]. phosphate transport in/out via three Na+ symporter, encoded by TMUE_3000012055.
- dopamine [extracellular Space] + 2 Na(+) [extracellular Space] <-> dopamine [cytosol] + 2 Na(+) [cytosol]. Dopamine reversible transport in via sodium symport (1:2), encoded by TMUE_2000009204.
- dopamine [extracellular Space] + H(+) [extracellular Space] <-> dopamine [cytosol] + H(+) [cytosol]. WBPTMR0998, encoded by TMUE_2000007121.
- H2O [cytosol] + ATP [cytosol] + dopamine [cytosol] -> ADP [cytosol] + dopamine [extracellular Space] + phosphate [cytosol] + H(+) [cytosol]. WBPTMR1037, encoded by TMUE_2000008925.
- phosphate [extracellular Space] + 1.5 Na(+) [extracellular Space] <-> phosphate [cytosol] + 1.5 Na(+) [cytosol]. phosphate transport in/out via Na+ symporter, encoded by TMUE_1000005718 or TMUE_1000005718.
- L-glutamate [extracellular Space] + H(+) [extracellular Space] + K(+) [cytosol] + 3 Na(+) [extracellular Space] -> L-glutamate [cytosol] + H(+) [cytosol] + K(+) [extracellular Space] + 3 Na(+) [cytosol]. Glutamate transport via Na, H symport and K antiport, encoded by TMUE_1000005827.
- phosphate [cytosol] + H(+) [cytosol] <-> phosphate [mitochondria] + H(+) [mitochondria]. phosphate transporter, mitochondrial, encoded by TMUE_3000011985 or TMUE_2000006331.
- pyruvate [cytosol] + H(+) [cytosol] <-> pyruvate [mitochondria] + H(+) [mitochondria]. pyruvate mitochondrial transport via proton symport, encoded by no_gene_association.
- L-arginine [cytosol] + H(+) [mitochondria] <-> L-arginine [mitochondria] + H(+) [cytosol]. arginine mitochondrial transport via ornithine carrier, encoded by TMUE_2000006331.
- L-lysine [cytosol] + H(+) [mitochondria] <-> L-lysine [mitochondria] + H(+) [cytosol]. Lysine mitochondrial transport via ornithine carrier, encoded by TMUE_2000006331.
- H(+) [cytosol] -> H(+) [mitochondria]. WBPTMR0967, encoded by TMUE_0000000014.
- L-ornithine [mitochondria] + H(+) [cytosol] <-> L-ornithine [cytosol] + H(+) [mitochondria]. ornithine mitochondrial transport via proton antiport, encoded by TMUE_2000006331.
- L-ornithine [extracellular Space] <-> L-ornithine [cytosol]. L-ornithine transport, encoded by no_gene_association.
- a 1,2-diacyl-sn-glycero-3-phospho-L-serine [cytosol] + H2O [cytosol] + ATP [cytosol] -> a 1,2-diacyl-sn-glycero-3-phospho-L-serine [mitochondria] + ADP [cytosol] + phosphate [cytosol] + H(+) [cytosol]. RHEA:38567, encoded by TMUE_0000000031.
- adenosine [cytosol] <-> adenosine [mitochondria]. adenosine facilated transport in mitochondria, encoded by TMUE_2000008514 or TMUE_2000008514.
- guanosine [cytosol] <-> guanosine [mitochondria]. guanosine facilated transport in mitochondria, encoded by TMUE_2000008514 or TMUE_2000008514.
- L-histidine [mitochondria] <-> L-histidine [cytosol]. WBPTMR0977, encoded by TMUE_2000007606.
- L-histidine [cytosol] <-> L-histidine [extracellular Space]. Histidine transport, encoded by no_gene_association.
- ATP [mitochondria] + ADP [cytosol] -> ATP [cytosol] + ADP [mitochondria]. ADP/ATP transporter, mitochondrial, encoded by TMUE_2000007435.
- (6S)-5,6,7,8-tetrahydrofolate [cytosol] <-> (6S)-5,6,7,8-tetrahydrofolate [mitochondria]. 5,6,7,8-Tetrahydrofolate transport, diffusion, mitochondrial, encoded by no_gene_association.
- sn-glycerol 3-phosphate [cytosol] -> sn-glycerol 3-phosphate [mitochondria]. WBPTMR0985, encoded by no_gene_association.
- formate [mitochondria] <-> formate [cytosol]. formate mitochondrial transport, encoded by no_gene_association.
- formate [cytosol] <-> formate [extracellular Space]. transport formate, encoded by no_gene_association.
- all-trans-nonaprenyl diphosphate [mitochondria] <-> all-trans-nonaprenyl diphosphate [cytosol]. M SOLANESYL PYROPHOSPHATE mitochondrial transport, encoded by no_gene_association.
- CO2 [cytosol] <-> CO2 [mitochondria]. CO2 transport (diffusion), mitochondrial, encoded by no_gene_association.
- CoA [cytosol] <-> CoA [mitochondria]. CoA transporter, encoded by no_gene_association.